Plausible Pathway for the Formation of Pyrazoles 3
Coinage Metal-Catalyzed
Divergent Heterocyclizations
of Underexplored N‑Propargyl Hydrazides. Daniel Diez-Iriepa, et al. Org Lett. 2025 Aug 27;27(35). PMC12418500, F7
